Pentose phosphate pathway in Gallus gallus
Subsystem of Path2Models BMID000000141254, a genome-scale metabolic model of Gallus gallus. It holds 21 reactions and 21 genes.
The model assigns no subsystems; reactions are grouped by the KEGG pathway of their KEGG reaction, so a group may be only a fragment of its pathway. Arrows are two-way because the pipeline did not curate directions.

reaction | equation | compartment | EC | gene rule | PMID
MNXR2184_i: D-fructose-1,6-bisphosphate D-glyceraldehyde-3-phosphate-lyase (glycerone-phosphate-forming) | D-fructofuranose 1,6-bisphosphate(4-) <=> D-glyceraldehyde 3-phosphate + glycerone phosphate | intracellular | 4.1.2.13 | ALDOC or ALDOB | -
MNXR1794_i: 2-deoxy-D-ribose-5-phosphate acetaldehyde-lyase (D-glyceraldehyde-3-phosphate-forming) | D-glyceraldehyde 3-phosphate + acetaldehyde <=> 2-deoxy-D-ribofuranose 5-phosphate(2-) | intracellular | 4.1.2.4 | DERA | -
MNXR34453_i: R02750 | H(+) + 2-deoxy-D-ribofuranose 5-phosphate(2-) + ADP <=> ATP + Deoxyribose | intracellular | 2.7.1.15 | RBKS | -
MNXR4396_i: 2-deoxy-D-ribose 1-phosphate 1,5-phosphomutase | 2-deoxy-alpha-D-ribose 1-phosphate(2-) <=> 2-deoxy-D-ribofuranose 5-phosphate(2-) | intracellular | 5.4.2.7 | PGM2 | -
MNXR56324_i: Sedoheptulose-7-phosphate:D-glyceraldehyde-3-phosphate glycolaldehyde transferase | sedoheptulose 7-phosphate(2-) + D-glyceraldehyde 3-phosphate <=> D-xylulose 5-phosphate(2-) + D-ribose 5-phosphate | intracellular | 2.2.1.1 | TKT | -
MNXR55861_i: ATP:D-ribose-5-phosphate diphosphotransferase | H(+) + AMP + 5-phosphoribosyl diphosphate <=> ATP + D-ribose 5-phosphate | intracellular | 2.7.6.1 | PRPS2 or PRPS1L1 | -
MNXR55844_i: D-Ribose 1,5-phosphomutase | alpha-D-ribose 1-phosphate(2-) <=> D-ribose 5-phosphate | intracellular | 5.4.2.2, 5.4.2.7 | PGM2 or PGM1 | -
MNXR57089_i: ATP:D-ribose 5-phosphotransferase | H(+) + ADP + D-ribose 5-phosphate <=> ATP + beta-D-ribose | intracellular | 2.7.1.15 | RBKS | -
MNXR55894_i: D-ribose-5-phosphate aldose-ketose-isomerase | D-ribulose 5-phosphate(2-) <=> D-ribose 5-phosphate | intracellular | 5.3.1.20, 5.3.1.6 | RPIA | -
MNXR4653_i: D-Ribulose-5-phosphate 3-epimerase | D-xylulose 5-phosphate(2-) <=> D-ribulose 5-phosphate(2-) | intracellular | 5.1.3.1 | RPEL1 | -
MNXR2793_i: 6-phospho-D-gluconate:NADP+ 2-oxidoreductase (decarboxylating) | CO(2) + D-ribulose 5-phosphate(2-) + NADPH <=> 6-phosphonatooxy-D-gluconate + NADP(+) | intracellular | 1.1.1.-, 1.1.1.44 | PGD | -
MNXR4190_i: 6-Phospho-D-glucono-1,5-lactone lactonohydrolase | H2O + 6-O-phosphono-D-glucono-1,5-lactone <=> H(+) + 6-phosphonatooxy-D-gluconate | intracellular | 3.1.1.31 | PGLS or H6PD | -
MNXR2456_i: D-glucose-6-phosphate:NADP+ 1-oxidoreductase | H(+) + 6-O-phosphono-D-glucono-1,5-lactone + NADPH <=> NADP(+) + beta-D-glucose 6-phosphate(2-) | intracellular | 1.1.1.49 | H6PD | -
MNXR6501_i: alpha-D-Glucose 6-phosphate ketol-isomerase | alpha-D-glucose 6-phosphate(2-) <=> beta-D-glucose 6-phosphate(2-) | intracellular | 5.1.3.15, 5.3.1.9 | GPI | -
MNXR35646_i: D-Fructose 6-phosphate:D-glyceraldehyde-3-phosphate glycolaldehyde transferase | D-xylulose 5-phosphate(2-) + D-erythrose 4-phosphate(2-) <=> D-glyceraldehyde 3-phosphate + beta-D-fructofuranose 6-phosphate(2-) | intracellular | 2.2.1.1 | TKT | -
MNXR35645_i: sedoheptulose-7-phosphate:D-glyceraldehyde-3-phosphate glyceronetransferase | D-erythrose 4-phosphate(2-) + beta-D-fructofuranose 6-phosphate(2-) <=> sedoheptulose 7-phosphate(2-) + D-glyceraldehyde 3-phosphate | intracellular | 2.2.1.2 | TALDO1 | -
MNXR39694_i: ATP:D-fructose-6-phosphate 1-phosphotransferase | H(+) + D-fructofuranose 1,6-bisphosphate(4-) + ADP <=> ATP + beta-D-fructofuranose 6-phosphate(2-) | intracellular | 2.7.1.11 | PFKM or PFKL or FBP2 or FBP1 | -
MNXR39683_i: D-Fructose-1,6-bisphosphate 1-phosphohydrolase | H2O + D-fructofuranose 1,6-bisphosphate(4-) <=> beta-D-fructofuranose 6-phosphate(2-) + phosphate | intracellular | 3.1.3.11 | FBP2 or FBP1 or PFKM or PFKL | -
MNXR35757_i: alpha-D-Glucose 6-phosphate ketol-isomerase | beta-D-fructofuranose 6-phosphate(2-) <=> alpha-D-glucose 6-phosphate(2-) | intracellular | 5.3.1.9 | GPI | -
MNXR39702_i: ADP:D-fructose-6-phosphate 1-phosphotransferase | H(+) + AMP + D-fructofuranose 1,6-bisphosphate(4-) <=> ADP + beta-D-fructofuranose 6-phosphate(2-) | intracellular | 2.7.1.146 | PFKM or FBP2 or FBP1 or PFKL | -
MNXR5689_i: D-Glucono-1,5-lactone lactonohydrolase | H2O + D-glucono-1,5-lactone <=> H(+) + D-gluconate | intracellular | 3.1.1.17 | RGN | -

Genes: ALDOC, ALDOB, PFKM, PFKL, FBP2, FBP1, GPI, RBKS, PGM2, DERA, PRPS2, PRPS1L1, PGM1, TKT, RPIA, RPEL1, PGD, PGLS, H6PD, RGN, TALDO1